Organism: Leptospira noumeaensis. Proteins placed by automatic annotation (unreviewed entries).

Sub-pathway: iminoaspartate from L-aspartate (oxidase route)
Step 1 of 1: L-aspartate oxidase (EC 1.4.3.16). Genes: EHQ24_13645 (A0A4R9I9X4)
  L-aspartate + O2 = iminosuccinate + H2O2 [RHEA:25876]

Sub-pathway: nicotinate D-ribonucleotide from quinolinate
Step 1 of 1: nicotinate-nucleotide diphosphorylase (carboxylating) (EC 2.4.2.19). Genes: nadC (EHQ24_01215, A0A4R9IIA3)
  nicotinate beta-D-ribonucleotide + CO2 + diphosphate = quinolinate + 5-phospho-alpha-D-ribose 1-diphosphate + 2 H(+) [RHEA:12733]

Sub-pathway: deamido-NAD(+) from nicotinate D-ribonucleotide
Step 1 of 1: nicotinate-nucleotide adenylyltransferase (EC 2.7.7.18). Genes: nadD (EHQ24_03145, A0A4R9IEA9)
  nicotinate beta-D-ribonucleotide + ATP + H(+) = deamido-NAD(+) + diphosphate [RHEA:22860]

Sub-pathway: NAD(+) from deamido-NAD(+) (L-Gln route)
Step 1 of 1: NAD(+) synthase (glutamine-hydrolyzing) (EC 6.3.5.1). Genes: nadE (EHQ24_05480, A0A4R9IGR0)
  deamido-NAD(+) + L-glutamine + ATP + H2O = L-glutamate + AMP + diphosphate + NAD(+) + H(+) [RHEA:24384]

Not placed at a step:
Other members. Genes: nadA (EHQ24_13025, A0A4R9I7Q4)

Pathway: NAD(+) biosynthesis (cofactor biosynthesis) in Leptospira noumeaensis.
